Organism: Spirodela polyrhiza
Source: MapMan bin assignment (PLAZA 5.0)

Phosphatidate phosphatase (1):
Spipo6G0068900

Monogalactosyldiacylglycerol synthase (2):
Spipo0G0074800, Spipo12G0049000

Digalactosyldiacylglycerol synthase (2):
Spipo4G0108300, Spipo5G0066700

Galactosyltransferase (1):
Spipo27G0011300

Plastidial UDP-glucose pyrophosphorylase (1):
Spipo23G0039100

UDP-sulfoquinovose synthase (1):
Spipo3G0018400

UDP-sulfoquinovose:DAG sulfoquinovosyltransferase (1):
Spipo23G0004800

MapMan bin: Lipid metabolism > galactolipid and sulfolipid biosynthesis
Identifier: 5.3
Parent bin: Lipid metabolism
Child terms with annotated genes: Lipid metabolism > galactolipid and sulfolipid biosynthesis > phosphatidate phosphatase (1); Lipid metabolism > galactolipid and sulfolipid biosynthesis > monogalactosyldiacylglycerol synthase (MGD) (2); Lipid metabolism > galactolipid and sulfolipid biosynthesis > digalactosyldiacylglycerol synthase (DGD) (2); Lipid metabolism > galactolipid and sulfolipid biosynthesis > galactolipid galactosyltransferase (SFR2) (1); Lipid metabolism > galactolipid and sulfolipid biosynthesis > plastidial UDP-glucose pyrophosphorylase (1); Lipid metabolism > galactolipid and sulfolipid biosynthesis > UDP-sulfoquinovose synthase (1); Lipid metabolism > galactolipid and sulfolipid biosynthesis > UDP-sulfoquinovose:DAG sulfoquinovosyltransferase (1)
